Pyridoxine 5'-phosphate biosynthesis in Billgrantia montanilacus

Class: Cofactor biosynthesis. Proteins placed by automatic annotation (unreviewed entries).

Sub-pathway: pyridoxine 5'-phosphate from D-erythrose 4-phosphate
Step 2 of 5: 4-phosphoerythronate dehydrogenase (EC 1.1.1.290). Genes: pdxB (DU505_09505, A0A368U001)
  4-phospho-D-erythronate + NAD(+) = (R)-3-hydroxy-2-oxo-4-phosphooxybutanoate + NADH + H(+) [RHEA:18829]
Step 3 of 5: phosphoserine transaminase (EC 2.6.1.52). Genes: serC (DU505_00855, A0A368U6B6)
  O-phospho-L-serine + 2-oxoglutarate = 3-phosphooxypyruvate + L-glutamate [RHEA:14329]
  4-(phosphooxy)-L-threonine + 2-oxoglutarate = (R)-3-hydroxy-2-oxo-4-phosphooxybutanoate + L-glutamate [RHEA:16573]
Step 3 of 5: phosphoserine transaminase (EC 2.6.1.52). Genes: serC (DU505_20490, A0A368TPH7)
  4-(phosphooxy)-L-threonine + 2-oxoglutarate = (R)-3-hydroxy-2-oxo-4-phosphooxybutanoate + L-glutamate [RHEA:16573]
  O-phospho-L-serine + 2-oxoglutarate = 3-phosphooxypyruvate + L-glutamate [RHEA:14329]
Step 4 of 5: 4-hydroxythreonine-4-phosphate dehydrogenase (EC 1.1.1.262). Genes: pdxA (DU505_16605, A0A368TTV8)
  4-(phosphooxy)-L-threonine + NAD(+) = 3-amino-2-oxopropyl phosphate + CO2 + NADH [RHEA:32275]
Step 5 of 5: pyridoxine 5'-phosphate synthase (EC 2.6.99.2). Genes: pdxJ (DU505_17690, A0A368TSW3)
  3-amino-2-oxopropyl phosphate + 1-deoxy-D-xylulose 5-phosphate = pyridoxine 5'-phosphate + phosphate + 2 H2O + H(+) [RHEA:15265]
